Organism: Rattus norvegicus (translated from human by orthology)

Regulation collected from pathway and interaction resources:
Signalling regulators without a cited paper, each activates [this gene product]: Bmp2k, Clk2, Fgfr2 [Wang]

Target: A6KNR4
Identifier: A6KNR4